CMP-3-deoxy-D-manno-octulosonate biosynthesis in Grimontia hollisae CIP 101886

Class: Nucleotide-sugar biosynthesis. Proteins placed by automatic annotation (unreviewed entries).

Sub-pathway: CMP-3-deoxy-D-manno-octulosonate from 3-deoxy-D-manno-octulosonate and CTP
Step 1 of 1: 3-deoxy-manno-octulosonate cytidylyltransferase (EC 2.7.7.38). Genes: kdsB (VHA_002587, D0IA12)
  3-deoxy-alpha-D-manno-oct-2-ulosonate + CTP = CMP-3-deoxy-beta-D-manno-octulosonate + diphosphate [RHEA:23448]
